Organism: Mus musculus (translated from human by orthology)

Regulation collected from pathway and interaction resources:
Ar (Androgen receptor) regulates transcription of [this gene product] [HTRIdb; PMID 20610535]
Foxp3 (Forkhead box protein P3) regulates transcription of [this gene product] [HTRIdb; PMID 20554955]

Target: Samd13
Identifier: D3YUG0
Protein name: Sterile alpha motif domain-containing protein 13